Pathway: Nucleotide excision repair - Erwinia billingiae
KEGG pathway ebi03420
Organism: Erwinia billingiae (Prokaryotes > Bacteria > Enterobacteria > Erwinia)
The steps and any description are KEGG's general ones. This genome's genes are matched to them by orthology.
Class: Genetic Information Processing > Replication and repair

Genes
* mfd (EbC_16720): Transcription-repair-coupling factor [K03723; EC 5.6.2.4]
* uvrA (EbC_03330): UvrABC system protein A [K03701]
* uvrB (EbC_13430): UvrABC system protein B [K03702]
* uvrC (EbC_15760): UvrABC system protein C [K03703]
* uvrD (EbC_02160): DNA helicase II [K03657; EC 5.6.2.4]
* EbC_37010: Uncharacterized protein [K03657; EC 5.6.2.4]
* polA (EbC_00260): DNA polymerase I [K02335; EC 2.7.7.7]
* EbC_00470: Putative NAD-dependent DNA ligase [K01972; EC 6.5.1.2]
* ligA (EbC_32700): DNA ligase [K01972; EC 6.5.1.2]
